Fatty acid elongation - Hordeum vulgare subsp. vulgare (domesticated barley)
KEGG pathway hvg00062
Organism: Hordeum vulgare subsp. vulgare (domesticated barley) (Eukaryotes > Plants > Monocots > Grass family)
Genes are placed on KEGG's reference pathway by orthology. The organism may not use every step.
Class: Metabolism > Lipid metabolism

[Reactions]
trans-2,3-Dehydroacyl-CoA => Acyl-CoA. Acyl-CoA + NADP+ <=> trans-2,3-Dehydroacyl-CoA + NADPH + H+ (R07162, EC 1.3.1.38). Catalysed by mitochondrial enoyl-[acyl-carrier protein] reductase / trans-2-enoyl-CoA reductase: 123397996.
trans-Hex-2-enoyl-CoA => Hexanoyl-CoA. trans-Hex-2-enoyl-CoA + NADPH + H+ <=> Hexanoyl-CoA + NADP+ (R06985, EC 1.3.1.38). Catalysed by mitochondrial enoyl-[acyl-carrier protein] reductase / trans-2-enoyl-CoA reductase: 123397996.
trans-Oct-2-enoyl-CoA => Octanoyl-CoA. Octanoyl-CoA + NADP+ <=> trans-Oct-2-enoyl-CoA + NADPH + H+ (R03776, EC 1.3.1.38). Catalysed by mitochondrial enoyl-[acyl-carrier protein] reductase / trans-2-enoyl-CoA reductase: 123397996.
trans-Dec-2-enoyl-CoA => Decanoyl-CoA. Decanoyl-CoA + NADP+ <=> trans-Dec-2-enoyl-CoA + NADPH + H+ (R04753, EC 1.3.1.38). Catalysed by mitochondrial enoyl-[acyl-carrier protein] reductase / trans-2-enoyl-CoA reductase: 123397996.
2-trans-Dodecenoyl-CoA => Lauroyl-CoA. Lauroyl-CoA + NADP+ <=> 2-trans-Dodecenoyl-CoA + NADPH + H+ (R03856, EC 1.3.1.38). Catalysed by mitochondrial enoyl-[acyl-carrier protein] reductase / trans-2-enoyl-CoA reductase: 123397996.
trans-Tetradec-2-enoyl-CoA => Tetradecanoyl-CoA. Tetradecanoyl-CoA + NADP+ <=> trans-Tetradec-2-enoyl-CoA + NADPH + H+ (R03989, EC 1.3.1.38). Catalysed by mitochondrial enoyl-[acyl-carrier protein] reductase / trans-2-enoyl-CoA reductase: 123397996.
trans-Hexadec-2-enoyl-CoA => Palmitoyl-CoA. Palmitoyl-CoA + NADP+ <=> trans-Hexadec-2-enoyl-CoA + NADPH + H+ (R01278, EC 1.3.1.38). Catalysed by mitochondrial enoyl-[acyl-carrier protein] reductase / trans-2-enoyl-CoA reductase: 123397996.
Palmitoyl-CoA => Hexadecanoic acid. Palmitoyl-CoA + H2O <=> CoA + Hexadecanoic acid (R01274, EC 3.1.2.2). Catalysed by acyl-coenzyme A thioesterase 1/2/4: 123427532.
Malonyl-CoA + Very-long-chain acyl-CoA => Very-long-chain 3-oxoacyl-CoA. Very-long-chain acyl-CoA + Malonyl-CoA <=> Very-long-chain 3-oxoacyl-CoA + CO2 + CoA (R10825, EC 2.3.1.199). Catalysed by 3-ketoacyl-CoA synthase: 123396648, 123397803, 123397885, 123398045, 123399571, 123401289, 123401976, 123402092, 123403812, 123404252, 123404275, 123406029, 123406946, 123407089, 123408168, 123409195, 123411720, 123411849, 123412584, 123412608, 123412825, 123412885, 123412937, 123413063, 123413341, 123413598, 123418784, 123419289, 123419353, 123428107, 123430817, 123431019, 123431237, 123439331, 123440222, 123440776, 123442109, 123448355, 123449165, 123449287, 123449491, 123449511, 123449620, 123450857, 123450948, 123450949, 123450950, 123451282.
Very-long-chain 3-oxoacyl-CoA => Very-long-chain (3R)-3-hydroxyacyl-CoA. Very-long-chain (3R)-3-hydroxyacyl-CoA + NADP+ <=> Very-long-chain 3-oxoacyl-CoA + NADPH + H+ (R10826, EC 1.1.1.330). Catalysed by 17beta-estradiol 17-dehydrogenase / very-long-chain 3-oxoacyl-CoA reductase: 123406287, 123409076, 123446668.
Very-long-chain trans-2,3-dehydroacyl-CoA => Long-chain acyl-CoA. Very-long-chain acyl-CoA + NADP+ <=> Very-long-chain trans-2,3-dehydroacyl-CoA + NADPH + H+ (R10828, EC 1.3.1.93). Catalysed by very-long-chain enoyl-CoA reductase: 123442695.
Long-chain acyl-CoA => Long-chain fatty acid. Long-chain acyl-CoA + H2O <=> Long-chain fatty acid + CoA (R09450, EC 3.1.2.2). Catalysed by acyl-coenzyme A thioesterase 1/2/4: 123427532.
